L-lysine degradation via saccharopine pathway in Cohnella cholangitidis

Class: Amino-acid degradation. Proteins placed by automatic annotation (unreviewed entries).

Sub-pathway: glutaryl-CoA from L-lysine
Step 6 of 6: dihydrolipoyllysine-residue succinyltransferase (EC 2.3.1.61). Genes: odhB (FPL14_08310, A0A7G5BW63)
  N(6)-[(R)-dihydrolipoyl]-L-lysyl-[protein] + succinyl-CoA = N(6)-[(R)-S(8)-succinyldihydrolipoyl]-L-lysyl-[protein] + CoA [RHEA:15213]
